MapMan bin: Vesicle trafficking > SNARE target membrane recognition and fusion complexes > Qa-type SNARE components > SYP4-group protein
Species: Cyanidioschyzon merolae
Database: MapMan bin assignment (Mercator4 X4, Ensembl Plants 39)
Identifier: 22.8.1.4
Parent bin: Vesicle trafficking > SNARE target membrane recognition and fusion complexes > Qa-type SNARE components

Genes assigned to this bin (1):
- CYME_CMH010C (similar to syntaxin protein)
